Organism: Beauveria brongniartii RCEF 3172. Proteins placed by automatic annotation (unreviewed entries).

Other members. Genes: BBO_01529 (A0A162KEC0)

Pathway: protein neddylation (protein modification) in Beauveria brongniartii RCEF 3172.
